# Protein homeostasis > ubiquitin-proteasome system > ubiquitin-fold protein deconjugation > ubiquitin deconjugation > UBP deubiquitinase activities

Organism: Carpinus fangiana
Source: MapMan bin assignment (PLAZA 5.0)

Protein homeostasis > ubiquitin-proteasome system > ubiquitin-fold protein deconjugation > ubiquitin deconjugation > UBP deubiquitinase activities > deubiquitinase (UBP25) (1):
- Cfa019445

Protein homeostasis > ubiquitin-proteasome system > ubiquitin-fold protein deconjugation > ubiquitin deconjugation > UBP deubiquitinase activities > deubiquitinase (UBP27) (1):
Cfa002788

Protein homeostasis > ubiquitin-proteasome system > ubiquitin-fold protein deconjugation > ubiquitin deconjugation > UBP deubiquitinase activities > deubiquitinase (UBP3-4) (1):
Cfa002652

Protein homeostasis > ubiquitin-proteasome system > ubiquitin-fold protein deconjugation > ubiquitin deconjugation > UBP deubiquitinase activities > deubiquitinase (UBP5/8-11) (4):
- Cfa024859
- Cfa011901
- Cfa010206
- Cfa020062

Protein homeostasis > ubiquitin-proteasome system > ubiquitin-fold protein deconjugation > ubiquitin deconjugation > UBP deubiquitinase activities > deubiquitinase (UBP12-13) (4):
Cfa010482 Cfa010225 Cfa023808 Cfa020102

Protein homeostasis > ubiquitin-proteasome system > ubiquitin-fold protein deconjugation > ubiquitin deconjugation > UBP deubiquitinase activities > deubiquitinase (UBP15-21) (4):
Cfa019460, Cfa013689, Cfa017852, Cfa004351

Protein homeostasis > ubiquitin-proteasome system > ubiquitin-fold protein deconjugation > ubiquitin deconjugation > UBP deubiquitinase activities > deubiquitinase (UBP22) (2):
- Cfa002289
- Cfa013027

Protein homeostasis > ubiquitin-proteasome system > ubiquitin-fold protein deconjugation > ubiquitin deconjugation > UBP deubiquitinase activities > deubiquitinase (UBP23) (1):
Cfa021217

Protein homeostasis > ubiquitin-proteasome system > ubiquitin-fold protein deconjugation > ubiquitin deconjugation > UBP deubiquitinase activities > deubiquitinase (UBP24) (2):
- Cfa024126
- Cfa010842

Identifier: 19.2.3.1.1
Parent bin: Protein homeostasis > ubiquitin-proteasome system > ubiquitin-fold protein deconjugation > ubiquitin deconjugation
Child terms with annotated genes: Protein homeostasis > ubiquitin-proteasome system > ubiquitin-fold protein deconjugation > ubiquitin deconjugation > UBP deubiquitinase activities > deubiquitinase (UBP25) (1); Protein homeostasis > ubiquitin-proteasome system > ubiquitin-fold protein deconjugation > ubiquitin deconjugation > UBP deubiquitinase activities > deubiquitinase (UBP27) (1); Protein homeostasis > ubiquitin-proteasome system > ubiquitin-fold protein deconjugation > ubiquitin deconjugation > UBP deubiquitinase activities > deubiquitinase (UBP3-4) (1); Protein homeostasis > ubiquitin-proteasome system > ubiquitin-fold protein deconjugation > ubiquitin deconjugation > UBP deubiquitinase activities > deubiquitinase (UBP5/8-11) (4); Protein homeostasis > ubiquitin-proteasome system > ubiquitin-fold protein deconjugation > ubiquitin deconjugation > UBP deubiquitinase activities > deubiquitinase (UBP12-13) (4); Protein homeostasis > ubiquitin-proteasome system > ubiquitin-fold protein deconjugation > ubiquitin deconjugation > UBP deubiquitinase activities > deubiquitinase (UBP15-21) (4); Protein homeostasis > ubiquitin-proteasome system > ubiquitin-fold protein deconjugation > ubiquitin deconjugation > UBP deubiquitinase activities > deubiquitinase (UBP22) (2); Protein homeostasis > ubiquitin-proteasome system > ubiquitin-fold protein deconjugation > ubiquitin deconjugation > UBP deubiquitinase activities > deubiquitinase (UBP23) (1); Protein homeostasis > ubiquitin-proteasome system > ubiquitin-fold protein deconjugation > ubiquitin deconjugation > UBP deubiquitinase activities > deubiquitinase (UBP24) (2)
